7-cyano-7-deazaguanine biosynthesis in Komagataeibacter saccharivorans

Class: Purine metabolism. Proteins placed by automatic annotation (unreviewed entries).

Member: 6-carboxytetrahydropterin synthase (EC 4.1.2.50). Genes: CD178_00167 (A0A347W804)
  7,8-dihydroneopterin 3'-triphosphate + H2O = 6-carboxy-5,6,7,8-tetrahydropterin + triphosphate + acetaldehyde + 2 H(+) [RHEA:27966]
Member: 7-carboxy-7-deazaguanine synthase (EC 4.3.99.3). Genes: queE (CD178_00165, A0A347W802)
  6-carboxy-5,6,7,8-tetrahydropterin + H(+) = 7-carboxy-7-carbaguanine + NH4(+) [RHEA:27974]
Member: 7-cyano-7-deazaguanine synthase (EC 6.3.4.20). Genes: queC (CD178_00166, A0A347W803)
  7-carboxy-7-carbaguanine + NH4(+) + 2 ATP = 7-cyano-7-carbaguanine + 2 AMP + 2 diphosphate + 2 H(+) [RHEA:27982]
